Organism: Marchantia polymorpha
Source: MapMan bin assignment (MapMan store resource 538)

Genes assigned to this bin (1):
- mapoly0013s0174

MapMan bin: Amino acid metabolism > amino acid degradation > branched-chain amino acids > 3-hydroxyisobutyryl-CoA hydrolase (CHY)
Identifier: 4.6.7.4
Parent bin: Amino acid metabolism > amino acid degradation > branched-chain amino acids
